# Photosynthesis > photophosphorylation > chlororespiration > NADH dehydrogenase-like (NDH) complex > subcomplex B > component PnsB5/NDH18

Organism: Lupinus albus
Source: MapMan bin assignment (PLAZA 5.0)

Genes assigned to this bin (1):
- Lalb_Chr01g0020811

Identifier: 1.1.8.1.3.5
Parent bin: Photosynthesis > photophosphorylation > chlororespiration > NADH dehydrogenase-like (NDH) complex > subcomplex B
